Organism: Nocardioides ginsengisegetis. Proteins placed by automatic annotation (unreviewed entries).

Sub-pathway: phenylpyruvate from prephenate
Step 1 of 1: prephenate dehydratase (EC 4.2.1.51). Genes: FB382_003806 (A0A7W3PB66)
  prephenate + H(+) = 3-phenylpyruvate + CO2 + H2O [RHEA:21648]

Pathway: L-phenylalanine biosynthesis (amino-acid biosynthesis) in Nocardioides ginsengisegetis.
